Riboflavin biosynthesis in Morella rubra

Class: Cofactor biosynthesis. Proteins placed by automatic annotation (unreviewed entries).

Sub-pathway: 5-amino-6-(D-ribitylamino)uracil from GTP
Step 1 of 4: GTP cyclohydrolase II (EC 3.5.4.25). Genes: CJ030_MR7G008257 (A0A6A1V4P2), CJ030_MR6G024591 (A0A6A1VBY5), CJ030_MR5G013085 (A0A6A1VJK0)
  GTP + 4 H2O = 2,5-diamino-6-hydroxy-4-(5-phosphoribosylamino)-pyrimidine + formate + 2 phosphate + 3 H(+) [RHEA:23704]

Sub-pathway: riboflavin from 2-hydroxy-3-oxobutyl phosphate and 5-amino-6-(D-ribitylamino)uracil
Step 1 of 2: 6,7-dimethyl-8-ribityllumazine synthase (EC 2.5.1.78). Genes: CJ030_MR3G026072 (A0A6A1VZ12)
  (2S)-2-hydroxy-3-oxobutyl phosphate + 5-amino-6-(D-ribitylamino)uracil = 6,7-dimethyl-8-(1-D-ribityl)lumazine + phosphate + 2 H2O + H(+) [RHEA:26152]

Not placed at a step:
Other members. Genes: CJ030_MR0G001491 (A0A6A1UMF0), CJ030_MR7G012486 (A0A6A1V8G9), CJ030_MR2G024077 (A0A6A1W8M2)
